Adenosylcobalamin biosynthesis in Pleionea mediterranea

Class: Cofactor biosynthesis. Proteins placed by automatic annotation (unreviewed entries).

Sub-pathway: adenosylcobalamin from cob(II)yrinate a,c-diamide
Step 2 of 7: corrinoid adenosyltransferase (EC 2.5.1.17). Genes: C8D97_10627 (A0A316FSZ3)
  2 cob(II)yrinate a,c diamide + reduced [electron-transfer flavoprotein] + 2 ATP = 2 adenosylcob(III)yrinate a,c-diamide + 2 triphosphate + oxidized [electron-transfer flavoprotein] + 3 H(+) [RHEA:11528]
  2 cob(II)alamin + reduced [electron-transfer flavoprotein] + 2 ATP = 2 adenosylcob(III)alamin + 2 triphosphate + oxidized [electron-transfer flavoprotein] + 3 H(+) [RHEA:28671]
Step 2 of 7: corrinoid adenosyltransferase (EC 2.5.1.17). Genes: C8D97_11345 (A0A316FBV5)
  2 cob(II)alamin + reduced [electron-transfer flavoprotein] + 2 ATP = 2 adenosylcob(III)alamin + 2 triphosphate + oxidized [electron-transfer flavoprotein] + 3 H(+) [RHEA:28671]
  2 cob(II)yrinate a,c diamide + reduced [electron-transfer flavoprotein] + 2 ATP = 2 adenosylcob(III)yrinate a,c-diamide + 2 triphosphate + oxidized [electron-transfer flavoprotein] + 3 H(+) [RHEA:11528]
Step 5 of 7: adenosylcobinamide-phosphate guanylyltransferase (EC 2.7.7.62); adenosylcobinamide kinase (EC 2.7.1.156). Genes: C8D97_11348 (A0A316FBX7)
  adenosylcob(III)inamide phosphate + GTP + H(+) = adenosylcob(III)inamide-GDP + diphosphate [RHEA:22712]
  adenosylcob(III)inamide + GTP = adenosylcob(III)inamide phosphate + GDP + H(+) [RHEA:15765]
  adenosylcob(III)inamide + ATP = adenosylcob(III)inamide phosphate + ADP + H(+) [RHEA:15769]
Step 7 of 7: adenosylcobinamide-GDP ribazoletransferase (EC 2.7.8.26). Genes: cobS (C8D97_11349, A0A316FE05)
  alpha-ribazole + adenosylcob(III)inamide-GDP = adenosylcob(III)alamin + GMP + H(+) [RHEA:16049]
  alpha-ribazole 5'-phosphate + adenosylcob(III)inamide-GDP = adenosylcob(III)alamin 5'-phosphate + GMP + H(+) [RHEA:23560]

Sub-pathway: precorrin-2 from uroporphyrinogen III
Step 1 of 1: uroporphyrinogen-III C-methyltransferase (EC 2.1.1.107); precorrin-2 dehydrogenase (EC 1.3.1.76); sirohydrochlorin ferrochelatase (EC 4.99.1.4). Genes: cysG (C8D97_101102, A0A316FZX9)
  uroporphyrinogen III + 2 S-adenosyl-L-methionine = precorrin-2 + 2 S-adenosyl-L-homocysteine + H(+) [RHEA:32459]
  precorrin-2 + NAD(+) = sirohydrochlorin + NADH + 2 H(+) [RHEA:15613]
  siroheme + 2 H(+) = sirohydrochlorin + Fe(2+) [RHEA:24360]

Not placed at a step:
Other members. Genes: cobD (C8D97_11337, A0A316FBW7), cobQ (C8D97_11346, A0A316FE71)
